Protein neddylation in Callosobruchus maculatus

Class: Protein modification. Proteins placed by automatic annotation (unreviewed entries).

Other members. Genes: CALMAC_LOCUS4813 (A0A653BYM4)
